# Nonribosomal peptide structures - Pseudodesulfovibrio cashew
KEGG pathway psel01054
Organism: Pseudodesulfovibrio cashew (Prokaryotes > Bacteria > Thermodesulfobacteriota > Pseudodesulfovibrio)
Derived from the reference map by orthology, which does not show that the pathway is active here.
Class: Metabolism > Metabolism of terpenoids and polyketides

## Genes
  GM415_00665: amino acid racemase [K01779; EC 5.1.1.13]
